# Photosynthesis > photophosphorylation > photosystem II > repair and reassembly cycle > protease (FtsH1/5)

Organism: Miscanthus sinensis
Source: MapMan bin assignment (PLAZA 5.0)

Genes assigned to this bin (2):
- Misin18G276000
- Misin19G256100

Identifier: 1.1.1.4.1
Parent bin: Photosynthesis > photophosphorylation > photosystem II > repair and reassembly cycle
